Organism: Zymobacter palmae IAM14233, genome GCF_003610015.1 (Gammaproteobacteria); 6 of 46 orthologous groups of one pathway present.

- Cas1, CRISPR-Cas system-associated integrase Cas1 (COG1518): ZBT109_RS04685 (WP_232012867.1, 328 aa)
- Cas3f, CRISPR-Cas type I-F system-associated endonuclease/helicase Cas3f, fused to Cas2 domain (COG5932): ZBT109_RS04680 (WP_027706082.1, 1131 aa)
- Cas5f, CRISPR-Cas system type I-F effector complex subunit Cas5f/Csy2,  RAMP superfamily (COG5933): ZBT109_RS04670 (WP_027706080.1, 330 aa)
- Cas6f, CRISPR-Cas system endoribonuclease Cas6f/Csy4, RAMP superfamily (COG5935): ZBT109_RS04660 (WP_027706078.1, 189 aa)
- Cas7f, CRISPR-Cas system type I-F effector complex subunit Cas7f/Csy3,  RAMP superfamily (COG5936): ZBT109_RS04665 (WP_027706079.1, 339 aa)
- Cas8f, CRISPR-Cas system type I-F effector complex large subunit Cas8f (COG5943): ZBT109_RS04675 (WP_027706081.1, 469 aa)
Not found in this genome: Cas3 (COG1203), Csm5 (COG1332), Cmr4 (COG1336), Csm3 (COG1337), Cas2 (COG1343), Cas10 (COG1353), Cmr1 (COG1367), Csm2 (COG1421), Cas4 (COG1468), Csx1 (COG1517), Csm4 (COG1567), Cas6 (COG1583), Cmr6 (COG1604), Cas5 (COG1688), Cmr3 (COG1769), Cas7 (COG1857), Cas3 (COG2254), Cmr5 (COG3337), Csa3 (COG3415), Cas9 (COG3513), Cas7 (COG3649), Csm6 (COG4006), Cas4 (COG4343), Cas6a (COG5551), Cas10d (COG5930), Cas12a (COG5931), Cas6e (COG5934), Cas8a4 (COG5937), Cas8b1 (COG5938), Cas8b2 (COG5939), Cas8b3 (COG5940), Cas8c (COG5941), Cas8e (COG5942), Cas8g1 (COG5944), Csb1gr7 (COG5945), Csb5gr5 (COG5946), Csc1gr5 (COG5947), Csc2gr7 (COG5948), Cse2gr11 (COG5949), Csx10gr5 (COG5950)

Pathway or system: CRISPR-Cas system.
